MapMan bin: External stimuli response > damage
Species: Solanum lycopersicum
Database: MapMan bin assignment (PLAZA 5.0)
Identifier: 26.8
Parent bin: External stimuli response
Child terms with annotated genes: External stimuli response > damage > elicitor peptide precursor (proPEP) (2); External stimuli response > damage > Pep-elicitor peptide receptor kinase (PEPR) (1)

External stimuli response > damage > elicitor peptide precursor (proPEP) (2):
- LOC101262106 (uncharacterized LOC101262106)
- Solyc04g053145.1

External stimuli response > damage > Pep-elicitor peptide receptor kinase (PEPR) (1):
PORK1
